AGORA2 Bifidobacterium coryneforme Bma6: Terpenoid backbone biosynthesis
Organism: Bifidobacterium coryneforme Bma6
14 reactions and 9 genes.

1. 1-deoxy-D-xylulose 5-phosphate synthase, EC 4.1.3.37
   Glyceraldehyde 3-phosphate + H+ + Pyruvate => CO2 + 1-deoxy-D-xylulose 5-phosphate  (cytosol)
   Genes: Bifidobacterium_coryneforme_Bma6__.RAST.CDS.1011

2. 1-deoxy-D-xylulose reductoisomerase, reversible, EC 1.1.1.267
   1-deoxy-D-xylulose 5-phosphate + H+ + NADPH <=> 2-C-methyl-D-erythritol 4-phosphate + NADP+  (cytosol)
   Genes: Bifidobacterium_coryneforme_Bma6__.RAST.CDS.414

3. 2-C-methyl-D-erythritol 4-phosphate cytidylyltransferase, EC 2.7.7.60
   2-C-methyl-D-erythritol 4-phosphate + CTP + H+ => 4-(cytidine 5-diphospho)-2-C-methyl-D-erythritol + Diphosphate  (cytosol)
   Genes: Bifidobacterium_coryneforme_Bma6__.RAST.CDS.1221

4. 4-(cytidine 5-diphospho)-2-C-methyl-D-erythritol kinase, EC 2.7.1.148
   4-(cytidine 5-diphospho)-2-C-methyl-D-erythritol + ATP => 2-phospho-4-(cytidine 5-diphospho)-2-C-methyl-D-erythritol + ADP + H+  (cytosol)
   Genes: Bifidobacterium_coryneforme_Bma6__.RAST.CDS.1411

5. 2-C-methyl-D-erythritol 2,4-cyclodiphosphate synthase, EC 4.6.1.12
   2-phospho-4-(cytidine 5-diphospho)-2-C-methyl-D-erythritol => 2-C-methyl-D-erythritol 2,4-cyclodiphosphate + CMP  (cytosol)
   Genes: Bifidobacterium_coryneforme_Bma6__.RAST.CDS.788

6. 2C-methyl-D-erythritol 2,4 cyclodiphosphate dehydratase, EC 1.17.7.1
   2-C-methyl-D-erythritol 2,4-cyclodiphosphate + NADH => 1-hydroxy-2-methyl-2-(E)-butenyl 4-diphosphate + H2O + NAD+  (cytosol)
   Genes: Bifidobacterium_coryneforme_Bma6__.RAST.CDS.415

7. 1-hydroxy-2-methyl-2-(E)-butenyl 4-diphosphate reductase (dmpp), EC 1.17.1.2
   1-hydroxy-2-methyl-2-(E)-butenyl 4-diphosphate + H+ + NADH => Dimethylallyl diphosphate + H2O + NAD+  (cytosol)
   Genes: Bifidobacterium_coryneforme_Bma6__.RAST.CDS.486

8. 4-hydroxy-3-methylbut-2-enyl diphosphate reductase (NADP), reversible, EC 1.17.1.2
   1-hydroxy-2-methyl-2-(E)-butenyl 4-diphosphate + H+ + NADPH <=> Dimethylallyl diphosphate + H2O + NADP+  (cytosol)
   Genes: Bifidobacterium_coryneforme_Bma6__.RAST.CDS.486

9. 1-hydroxy-2-methyl-2-(E)-butenyl 4-diphosphate reductase (ipdp), EC 1.17.1.2
   1-hydroxy-2-methyl-2-(E)-butenyl 4-diphosphate + H+ + NADH => H2O + Isopentenyl diphosphate + NAD+  (cytosol)
   Genes: Bifidobacterium_coryneforme_Bma6__.RAST.CDS.486

10. geranylgeranyltranstransferase, EC 2.5.1.81
   2-trans,6-trans,10-trans-geranylgeranyl diphosphate(3-) + Isopentenyl diphosphate => all-trans-Pentaprenyl diphosphate + Diphosphate  (cytosol)
   Genes: Bifidobacterium_coryneforme_Bma6__.RAST.CDS.548 or Bifidobacterium_coryneforme_Bma6__.RAST.CDS.230

11. trans-pentaprenyltranstransferase, EC 2.5.1.90
   Isopentenyl diphosphate + all-trans-Pentaprenyl diphosphate => all-trans-Hexaprenyl diphosphate + Diphosphate  (cytosol)
   Genes: Bifidobacterium_coryneforme_Bma6__.RAST.CDS.548 or Bifidobacterium_coryneforme_Bma6__.RAST.CDS.230

12. trans-hexaprenyltranstransferase, EC 2.5.1.30
   all-trans-Hexaprenyl diphosphate + Isopentenyl diphosphate => all-trans-Heptaprenyl diphosphate + Diphosphate  (cytosol)
   Genes: Bifidobacterium_coryneforme_Bma6__.RAST.CDS.548 or (unknown gene and Bifidobacterium_coryneforme_Bma6__.RAST.CDS.230)

13. all-trans-Heptaprenyltransferase, EC 2.5.1.90
   all-trans-Heptaprenyl diphosphate + Isopentenyl diphosphate => all-trans-Octaprenyl diphosphate + Diphosphate  (cytosol)
   Genes: Bifidobacterium_coryneforme_Bma6__.RAST.CDS.548

14. isopentenyl-diphosphateNAD(P)+ oxidoreductase, EC 1.17.1.2
   1-hydroxy-2-methyl-2-(E)-butenyl 4-diphosphate + H+ + NADPH => H2O + Isopentenyl diphosphate + NADP+  (cytosol)
   Genes: Bifidobacterium_coryneforme_Bma6__.RAST.CDS.486